# Photosynthesis > calvin cycle > ribulose-1,5-bisphosphat carboxylase/oxygenase (RuBisCo) activity

Organism: Actinidia chinensis
Source: MapMan bin assignment (PLAZA 5.0)

Photosynthesis > calvin cycle > ribulose-1,5-bisphosphat carboxylase/oxygenase (RuBisCo) activity > RuBisCo heterodimer (4):
Actinidia38630 Actinidia16653 Actinidia14891 Actinidia17315

Photosynthesis > calvin cycle > ribulose-1,5-bisphosphat carboxylase/oxygenase (RuBisCo) activity > RuBisCo assembly (16):
- Actinidia30245
- Actinidia06907
- Actinidia20439
- Actinidia16334
- Actinidia21613
- Actinidia16236
- Actinidia31650
- Actinidia11870
- Actinidia39634
- Actinidia40471
- Actinidia06785
- Actinidia39144
- Actinidia03128
- Actinidia30178
- Actinidia21987
- Actinidia31829

Photosynthesis > calvin cycle > ribulose-1,5-bisphosphat carboxylase/oxygenase (RuBisCo) activity > RuBisCo regulation (8):
Actinidia23672, Actinidia26489, Actinidia32089, Actinidia33219, Actinidia33771, Actinidia35450, Actinidia36776, Actinidia37095

Identifier: 1.2.1
Parent bin: Photosynthesis > calvin cycle
Child terms with annotated genes: Photosynthesis > calvin cycle > ribulose-1,5-bisphosphat carboxylase/oxygenase (RuBisCo) activity > RuBisCo heterodimer (4); Photosynthesis > calvin cycle > ribulose-1,5-bisphosphat carboxylase/oxygenase (RuBisCo) activity > RuBisCo assembly (16); Photosynthesis > calvin cycle > ribulose-1,5-bisphosphat carboxylase/oxygenase (RuBisCo) activity > RuBisCo regulation (8)
